Metabolism of xenobiotics by cytochrome P450 - Mus pahari (shrew mouse)
KEGG pathway mpah00980
Organism: Mus pahari (shrew mouse) (Eukaryotes > Animals > Mammals > Rodents)
Projected from a reference pathway through KEGG orthologs, so not all of it need apply to this organism.
Class: Metabolism > Xenobiotics biodegradation and metabolism

Reactions
  Naphthalene => (1S,2R)-Naphthalene 1,2-oxide + (1R,2S)-Naphthalene 1,2-oxide. Naphthalene + NADPH + Oxygen + H+ <=> (1R,2S)-Naphthalene 1,2-oxide + NADP+ + H2O (R07000, EC 1.14.14.1, 1.14.14.-). Catalysed by cytochrome P450 family 1 subfamily A1: 110328033; cytochrome P450 family 1 subfamily A2: 110328034; cytochrome P450 family 2 subfamily E1: 110329381; cytochrome P450 family 2 subfamily F: 110331873; cytochrome P450 family 2 subfamily S1: 110336692.
  (1R,2S)-Naphthalene 1,2-oxide => (1R)-Hydroxy-(2R)-glutathionyl-1,2-dihydronaphthalene. (1R,2S)-Naphthalene 1,2-oxide + Glutathione <=> (1R)-Hydroxy-(2R)-glutathionyl-1,2-dihydronaphthalene (R07002, EC 2.5.1.18). Catalysed by glutathione S-transferase: Gsto2 (110317390), Gsto1 (110317397), 110320222, 110319755, Mgst3 (110322363), 110320468, 110320060, 110320061, 110320062, 110320064, Mgst1 (110316996), Mgst2 (110320770), 110322134, 110322139, Gstm3 (110319963), 110326404, 110326405, 110326406, 110327672, 110328389, 110326652; prostaglandin-H2 D-isomerase / glutathione transferase: Hpgds (110317199), synthase; glutathione S-transferase kappa 1: Gstk1 (110317036); glutathione S-transferase P: 110335587, 110328983, 110332920.
  (1R,2S)-Naphthalene 1,2-oxide => 1,2-Dihydronaphthalene-1,2-diol. (1R,2S)-Naphthalene 1,2-oxide + H2O <=> 1,2-Dihydronaphthalene-1,2-diol (R07013, EC 3.3.2.9). Catalysed by microsomal epoxide hydrolase: Ephx1 (110321688).
  1,2-Dihydronaphthalene-1,2-diol => Naphthalene-1,2-diol. 1,2-Dihydronaphthalene-1,2-diol + NADP+ <=> Naphthalene-1,2-diol + NADPH + H+ (R07015, EC 1.3.1.20). Catalysed by dihydrodiol dehydrogenase / D-xylose 1-dehydrogenase (NADP): Dhdh (110337709); 20alpha/3alpha-hydroxysteroid dehydrogenase / dihydrodiol dehydrogenase: 110315750.
  (1S,2R)-Naphthalene 1,2-oxide => (1R)-Glutathionyl-(2R)-hydroxy-1,2-dihydronaphthalene. (1S,2R)-Naphthalene 1,2-oxide + Glutathione <=> (1R)-Glutathionyl-(2R)-hydroxy-1,2-dihydronaphthalene (R07003, EC 2.5.1.18). Catalysed by glutathione S-transferase: Gsto2, Gsto1, 110320222, 110319755, Mgst3, 110320468, 110320060, 110320061, 110320062, 110320064, Mgst1, Mgst2, 110322134, 110322139, Gstm3, 110326404, 110326405, 110326406, 110327672, 110328389, 110326652; prostaglandin-H2 D-isomerase / glutathione transferase: Hpgds, synthase; glutathione S-transferase kappa 1: Gstk1; glutathione S-transferase P: 110335587, 110328983, 110332920.
  (1S,2R)-Naphthalene 1,2-oxide => (1S)-Hydroxy-(2S)-glutathionyl-1,2-dihydronaphthalene. (1S,2R)-Naphthalene 1,2-oxide + Glutathione <=> (1S)-Hydroxy-(2S)-glutathionyl-1,2-dihydronaphthalene (R07004, EC 2.5.1.18). Catalysed by glutathione S-transferase: Gsto2, Gsto1, 110320222, 110319755, Mgst3, 110320468, 110320060, 110320061, 110320062, 110320064, Mgst1, Mgst2, 110322134, 110322139, Gstm3, 110326404, 110326405, 110326406, 110327672, 110328389, 110326652; prostaglandin-H2 D-isomerase / glutathione transferase: Hpgds, synthase; glutathione S-transferase kappa 1: Gstk1; glutathione S-transferase P: 110335587, 110328983, 110332920.
  (1S,2R)-Naphthalene 1,2-oxide => 1,2-Dihydronaphthalene-1,2-diol. (1S,2R)-Naphthalene 1,2-oxide + H2O <=> 1,2-Dihydronaphthalene-1,2-diol (R07014, EC 3.3.2.9). Catalysed by microsomal epoxide hydrolase: Ephx1.
  Naphthalene => (1S,2R)-Naphthalene 1,2-oxide + (1R,2S)-Naphthalene 1,2-oxide. Naphthalene + NADPH + Oxygen + H+ <=> (1S,2R)-Naphthalene 1,2-oxide + NADP+ + H2O (R07001, EC 1.14.14.1, 1.14.14.-). Catalysed by cytochrome P450 family 1 subfamily A1: 110328033; cytochrome P450 family 1 subfamily A2: 110328034; cytochrome P450 family 2 subfamily E1: 110329381; cytochrome P450 family 2 subfamily F: 110331873; cytochrome P450 family 2 subfamily S1: 110336692.
  1-Nitronaphthalene => 1-Nitronaphthalene-5,6-oxide + 1-Nitronaphthalene-7,8-oxide. 1-Nitronaphthalene + NADPH + Oxygen + H+ <=> 1-Nitronaphthalene-7,8-oxide + NADP+ + H2O (R07021, EC 1.14.14.1, 1.14.14.-). Catalysed by cytochrome P450 family 1 subfamily A1: 110328033; cytochrome P450 family 1 subfamily A2: 110328034; cytochrome P450 family 2 subfamily E1: 110329381.
  1-Nitronaphthalene-7,8-oxide => 1-Nitro-7-hydroxy-8-glutathionyl-7,8-dihydronaphthalene. 1-Nitronaphthalene-7,8-oxide + Glutathione <=> 1-Nitro-7-hydroxy-8-glutathionyl-7,8-dihydronaphthalene (R07023, EC 2.5.1.18). Catalysed by glutathione S-transferase: Gsto2, Gsto1, 110320222, 110319755, Mgst3, 110320468, 110320060, 110320061, 110320062, 110320064, Mgst1, Mgst2, 110322134, 110322139, Gstm3, 110326404, 110326405, 110326406, 110327672, 110328389, 110326652; prostaglandin-H2 D-isomerase / glutathione transferase: Hpgds, synthase; glutathione S-transferase kappa 1: Gstk1; glutathione S-transferase P: 110335587, 110328983, 110332920.
  1-Nitronaphthalene-7,8-oxide => 1-Nitro-7-glutathionyl-8-hydroxy-7,8-dihydronaphthalene. 1-Nitronaphthalene-7,8-oxide + Glutathione <=> 1-Nitro-7-glutathionyl-8-hydroxy-7,8-dihydronaphthalene (R07024, EC 2.5.1.18). Catalysed by glutathione S-transferase: Gsto2, Gsto1, 110320222, 110319755, Mgst3, 110320468, 110320060, 110320061, 110320062, 110320064, Mgst1, Mgst2, 110322134, 110322139, Gstm3, 110326404, 110326405, 110326406, 110327672, 110328389, 110326652; prostaglandin-H2 D-isomerase / glutathione transferase: Hpgds, synthase; glutathione S-transferase kappa 1: Gstk1; glutathione S-transferase P: 110335587, 110328983, 110332920.
  1-Nitronaphthalene-5,6-oxide => 1-Nitro-5-hydroxy-6-glutathionyl-5,6-dihydronaphthalene. 1-Nitronaphthalene-5,6-oxide + Glutathione <=> 1-Nitro-5-hydroxy-6-glutathionyl-5,6-dihydronaphthalene (R07025, EC 2.5.1.18). Catalysed by glutathione S-transferase: Gsto2, Gsto1, 110320222, 110319755, Mgst3, 110320468, 110320060, 110320061, 110320062, 110320064, Mgst1, Mgst2, 110322134, 110322139, Gstm3, 110326404, 110326405, 110326406, 110327672, 110328389, 110326652; prostaglandin-H2 D-isomerase / glutathione transferase: Hpgds, synthase; glutathione S-transferase kappa 1: Gstk1; glutathione S-transferase P: 110335587, 110328983, 110332920.
  1-Nitronaphthalene-5,6-oxide => 1-Nitro-5-glutathionyl-6-hydroxy-5,6-dihydronaphthalene. 1-Nitronaphthalene-5,6-oxide + Glutathione <=> 1-Nitro-5-glutathionyl-6-hydroxy-5,6-dihydronaphthalene (R07026, EC 2.5.1.18). Catalysed by glutathione S-transferase: Gsto2, Gsto1, 110320222, 110319755, Mgst3, 110320468, 110320060, 110320061, 110320062, 110320064, Mgst1, Mgst2, 110322134, 110322139, Gstm3, 110326404, 110326405, 110326406, 110327672, 110328389, 110326652; prostaglandin-H2 D-isomerase / glutathione transferase: Hpgds, synthase; glutathione S-transferase kappa 1: Gstk1; glutathione S-transferase P: 110335587, 110328983, 110332920.
  1-Nitronaphthalene-5,6-oxide => 1-Nitro-5,6-dihydroxy-dihydronaphthalene. 1-Nitronaphthalene-5,6-oxide + H2O <=> 1-Nitro-5,6-dihydroxy-dihydronaphthalene (R07027, EC 3.3.2.9). Catalysed by microsomal epoxide hydrolase: Ephx1.
  1-Nitronaphthalene => 1-Nitronaphthalene-5,6-oxide + 1-Nitronaphthalene-7,8-oxide. 1-Nitronaphthalene + NADPH + Oxygen + H+ <=> 1-Nitronaphthalene-5,6-oxide + NADP+ + H2O (R07022, EC 1.14.14.1, 1.14.14.-). Catalysed by cytochrome P450 family 1 subfamily A1: 110328033; cytochrome P450 family 1 subfamily A2: 110328034; cytochrome P450 family 2 subfamily E1: 110329381.
  Bromobenzene => Bromobenzene-3,4-oxide. Bromobenzene + NADPH + Oxygen + H+ <=> Bromobenzene-3,4-oxide + NADP+ + H2O (R07066, EC 1.14.14.-). Catalysed by cytochrome P450 family 2 subfamily E1: 110329381.
  Bromobenzene-3,4-oxide => 3,4-Dihydro-3-hydroxy-4-S-glutathionyl bromobenzene. Bromobenzene-3,4-oxide + Glutathione <=> 3,4-Dihydro-3-hydroxy-4-S-glutathionyl bromobenzene (R07069, EC 2.5.1.18). Catalysed by glutathione S-transferase: Gsto2, Gsto1, 110320222, 110319755, Mgst3, 110320468, 110320060, 110320061, 110320062, 110320064, Mgst1, Mgst2, 110322134, 110322139, Gstm3, 110326404, 110326405, 110326406, 110327672, 110328389, 110326652; prostaglandin-H2 D-isomerase / glutathione transferase: Hpgds, synthase; glutathione S-transferase kappa 1: Gstk1; glutathione S-transferase P: 110335587, 110328983, 110332920.
  Bromobenzene-3,4-oxide => Bromobenzene-3,4-dihydrodiol. Bromobenzene-3,4-oxide + H2O <=> Bromobenzene-3,4-dihydrodiol (R07071, EC 3.3.2.9). Catalysed by microsomal epoxide hydrolase: Ephx1.
  4-Bromophenol => 4-Bromophenol-2,3-epoxide. 4-Bromophenol + NADPH + Oxygen + H+ <=> 4-Bromophenol-2,3-epoxide + NADP+ + H2O (R07075, EC 1.14.14.-). Catalysed by cytochrome P450 family 2 subfamily E1: 110329381.
  Bromobenzene => Bromobenzene-2,3-oxide. Bromobenzene + NADPH + Oxygen + H+ <=> Bromobenzene-2,3-oxide + NADP+ + H2O (R07068, EC 1.14.14.-). Catalysed by cytochrome P450 family 2 subfamily E1: 110329381.
  Bromobenzene-2,3-oxide => 2,3-Dihydro-2-S-glutathionyl-3-hydroxy bromobenzene. Bromobenzene-2,3-oxide + Glutathione <=> 2,3-Dihydro-2-S-glutathionyl-3-hydroxy bromobenzene (R07070, EC 2.5.1.18). Catalysed by glutathione S-transferase: Gsto2, Gsto1, 110320222, 110319755, Mgst3, 110320468, 110320060, 110320061, 110320062, 110320064, Mgst1, Mgst2, 110322134, 110322139, Gstm3, 110326404, 110326405, 110326406, 110327672, 110328389, 110326652; prostaglandin-H2 D-isomerase / glutathione transferase: Hpgds, synthase; glutathione S-transferase kappa 1: Gstk1; glutathione S-transferase P: 110335587, 110328983, 110332920.
  Bromobenzene-2,3-oxide => Bromobenzene-2,3-dihydrodiol. Bromobenzene-2,3-oxide + H2O <=> Bromobenzene-2,3-dihydrodiol (R07072, EC 3.3.2.9). Catalysed by microsomal epoxide hydrolase: Ephx1.
  Benzo[a]pyrene => Benzo[a]pyrene-4,5-oxide + Benzo[a]pyrene-9,10-oxide + Benzo[a]pyrene-7,8-oxide. Benzo[a]pyrene + NADPH + Oxygen + H+ <=> Benzo[a]pyrene-9,10-oxide + NADP+ + H2O (R07079, EC 1.14.14.1). Catalysed by cytochrome P450 family 1 subfamily A1: 110328033; cytochrome P450 family 1 subfamily B1: 110335735.
  Benzo[a]pyrene-7,8-oxide => Benzo[a]pyrene-7,8-dihydrodiol. Benzo[a]pyrene-7,8-oxide + H2O <=> Benzo[a]pyrene-7,8-dihydrodiol (R07082, EC 3.3.2.9). Catalysed by microsomal epoxide hydrolase: Ephx1.
  Benzo[a]pyrene-7,8-dihydrodiol => 7,8-Dihydro-7-hydroxy-8-S-glutathionyl-benzo[a]pyrene. Benzo[a]pyrene-7,8-dihydrodiol + Glutathione <=> 7,8-Dihydro-7-hydroxy-8-S-glutathionyl-benzo[a]pyrene + H2O (R07084, EC 2.5.1.18). Catalysed by glutathione S-transferase: Gsto2, Gsto1, 110320222, 110319755, Mgst3, 110320468, 110320060, 110320061, 110320062, 110320064, Mgst1, Mgst2, 110322134, 110322139, Gstm3, 110326404, 110326405, 110326406, 110327672, 110328389, 110326652; prostaglandin-H2 D-isomerase / glutathione transferase: Hpgds, synthase; glutathione S-transferase kappa 1: Gstk1; glutathione S-transferase P: 110335587, 110328983, 110332920.
  Benzo[a]pyrene-7,8-dihydrodiol => Benzo[a]pyrene-7,8-dihydrodiol-9,10-oxide. Benzo[a]pyrene-7,8-dihydrodiol + NADPH + Oxygen + H+ <=> Benzo[a]pyrene-7,8-dihydrodiol-9,10-oxide + NADP+ + H2O (R07085, EC 1.14.14.1). Catalysed by cytochrome P450 family 1 subfamily A1: 110328033; cytochrome P450 family 1 subfamily B1: 110335735.
  9-Hydroxybenzo[a]pyrene => 9-Hydroxybenzo[a]pyrene-4,5-oxide. 9-Hydroxybenzo[a]pyrene + NADPH + Oxygen + H+ <=> 9-Hydroxybenzo[a]pyrene-4,5-oxide + NADP+ + H2O (R07087, EC 1.14.14.1). Catalysed by cytochrome P450 family 1 subfamily A1: 110328033; cytochrome P450 family 1 subfamily B1: 110335735.
  Benzo[a]pyrene-4,5-oxide => 4,5-Dihydro-4-hydroxy-5-S-glutathionyl-benzo[a]pyrene. Benzo[a]pyrene-4,5-oxide + Glutathione <=> 4,5-Dihydro-4-hydroxy-5-S-glutathionyl-benzo[a]pyrene (R07083, EC 2.5.1.18). Catalysed by glutathione S-transferase: Gsto2, Gsto1, 110320222, 110319755, Mgst3, 110320468, 110320060, 110320061, 110320062, 110320064, Mgst1, Mgst2, 110322134, 110322139, Gstm3, 110326404, 110326405, 110326406, 110327672, 110328389, 110326652; prostaglandin-H2 D-isomerase / glutathione transferase: Hpgds, synthase; glutathione S-transferase kappa 1: Gstk1; glutathione S-transferase P: 110335587, 110328983, 110332920.
  Benzo[a]pyrene => Benzo[a]pyrene-4,5-oxide + Benzo[a]pyrene-9,10-oxide + Benzo[a]pyrene-7,8-oxide. Benzo[a]pyrene + NADPH + Oxygen + H+ <=> Benzo[a]pyrene-7,8-oxide + NADP+ + H2O (R07080, EC 1.14.14.1). Catalysed by cytochrome P450 family 1 subfamily A1: 110328033; cytochrome P450 family 1 subfamily B1: 110335735.
  Benzo[a]pyrene => Benzo[a]pyrene-4,5-oxide + Benzo[a]pyrene-9,10-oxide + Benzo[a]pyrene-7,8-oxide. Benzo[a]pyrene + NADPH + Oxygen + H+ <=> Benzo[a]pyrene-4,5-oxide + NADP+ + H2O (R07081, EC 1.14.14.1). Catalysed by cytochrome P450 family 1 subfamily A1: 110328033; cytochrome P450 family 1 subfamily B1: 110335735.
  1,1-Dichloroethylene => 2,2-Dichloroacetaldehyde. 1,1-Dichloroethylene + NADPH + Oxygen + H+ <=> 2,2-Dichloroacetaldehyde + NADP+ + H2O (R07088, EC 1.14.14.-). Catalysed by cytochrome P450 family 2 subfamily E1: 110329381.
  2,2-Dichloroacetaldehyde => S-(2,2-Dichloro-1-hydroxy)ethyl glutathione. 2,2-Dichloroacetaldehyde + Glutathione <=> S-(2,2-Dichloro-1-hydroxy)ethyl glutathione (R07091, EC 2.5.1.18). Catalysed by glutathione S-transferase: Gsto2, Gsto1, 110320222, 110319755, Mgst3, 110320468, 110320060, 110320061, 110320062, 110320064, Mgst1, Mgst2, 110322134, 110322139, Gstm3, 110326404, 110326405, 110326406, 110327672, 110328389, 110326652; prostaglandin-H2 D-isomerase / glutathione transferase: Hpgds, synthase; glutathione S-transferase kappa 1: Gstk1; glutathione S-transferase P: 110335587, 110328983, 110332920.
  1,1-Dichloroethylene => 1,1-Dichloroethylene epoxide. 1,1-Dichloroethylene + NADPH + Oxygen + H+ <=> 1,1-Dichloroethylene epoxide + NADP+ + H2O (R07089, EC 1.14.14.-). Catalysed by cytochrome P450 family 2 subfamily E1: 110329381.
  1,1-Dichloroethylene epoxide => 2-(S-Glutathionyl)acetyl chloride. 1,1-Dichloroethylene epoxide + Glutathione <=> 2-(S-Glutathionyl)acetyl chloride + Hydrochloric acid (R07092, EC 2.5.1.18). Catalysed by glutathione S-transferase: Gsto2, Gsto1, 110320222, 110319755, Mgst3, 110320468, 110320060, 110320061, 110320062, 110320064, Mgst1, Mgst2, 110322134, 110322139, Gstm3, 110326404, 110326405, 110326406, 110327672, 110328389, 110326652; prostaglandin-H2 D-isomerase / glutathione transferase: Hpgds, synthase; glutathione S-transferase kappa 1: Gstk1; glutathione S-transferase P: 110335587, 110328983, 110332920.
  2-(S-Glutathionyl)acetyl chloride => 2-(S-Glutathionyl)acetyl glutathione. 2-(S-Glutathionyl)acetyl chloride + Glutathione <=> 2-(S-Glutathionyl)acetyl glutathione + Hydrochloric acid (R07094, EC 2.5.1.18). Catalysed by glutathione S-transferase: Gsto2, Gsto1, 110320222, 110319755, Mgst3, 110320468, 110320060, 110320061, 110320062, 110320064, Mgst1, Mgst2, 110322134, 110322139, Gstm3, 110326404, 110326405, 110326406, 110327672, 110328389, 110326652; prostaglandin-H2 D-isomerase / glutathione transferase: Hpgds, synthase; glutathione S-transferase kappa 1: Gstk1; glutathione S-transferase P: 110335587, 110328983, 110332920.
  1,1-Dichloroethylene => Chloroacetyl chloride. 1,1-Dichloroethylene + NADPH + Oxygen + H+ <=> Chloroacetyl chloride + NADP+ + H2O (R07090, EC 1.14.14.-). Catalysed by cytochrome P450 family 2 subfamily E1: 110329381.
  Chloroacetyl chloride => S-(2-Chloroacetyl)glutathione. Chloroacetyl chloride + Glutathione <=> S-(2-Chloroacetyl)glutathione + Hydrochloric acid (R07093, EC 2.5.1.18). Catalysed by glutathione S-transferase: Gsto2, Gsto1, 110320222, 110319755, Mgst3, 110320468, 110320060, 110320061, 110320062, 110320064, Mgst1, Mgst2, 110322134, 110322139, Gstm3, 110326404, 110326405, 110326406, 110327672, 110328389, 110326652; prostaglandin-H2 D-isomerase / glutathione transferase: Hpgds, synthase; glutathione S-transferase kappa 1: Gstk1; glutathione S-transferase P: 110335587, 110328983, 110332920.
  Trichloroethene => TCE epoxide. Trichloroethene + NADPH + Oxygen + H+ <=> TCE epoxide + NADP+ + H2O (R07098, EC 1.14.14.1, 1.14.14.-). Catalysed by cytochrome P450 family 1 subfamily A1: 110328033; cytochrome P450 family 1 subfamily A2: 110328034; cytochrome P450 family 2 subfamily E1: 110329381.
  Trichloroethene <=> Chloral. Trichloroethene + NADPH + Oxygen + H+ <=> Chloral + NADP+ + H2O (R07099, EC 1.14.14.1, 1.14.14.-). Catalysed by cytochrome P450 family 1 subfamily A1: 110328033; cytochrome P450 family 1 subfamily A2: 110328034; cytochrome P450 family 2 subfamily E1: 110329381.
  Chloral hydrate => Trichloroacetate. Chloral hydrate + NAD+ <=> Trichloroacetate + NADH + H+ (R07104, EC 1.2.1.5). Catalysed by aldehyde dehydrogenase (NAD(P)+): Aldh3a1 (110331990), 110327470, Aldh3b2 (110325520).
  Chloral hydrate => Trichloroethanol. Chloral hydrate + NADH + H+ <=> Trichloroethanol + NAD+ + H2O (R07105, EC 1.1.1.1). Catalysed by S-(hydroxymethyl)glutathione dehydrogenase / alcohol dehydrogenase: 110319844; alcohol dehydrogenase 1/7: 110320167, Adh7 (110320307); alcohol dehydrogenase 4: Adh4 (110320387).
  Trichloroethanol <=> Trichloroethanol glucuronide. Trichloroethanol + UDP-glucuronate <=> Trichloroethanol glucuronide + UDP (R07106, EC 2.4.1.17). Catalysed by glucuronosyltransferase: 110314791, 110314880, 110322609, 110330401, 110330272, 110330325, 110330329, 110330368, 110315628, 110330746, 110314749, 110314750.
  Trichloroethanol => Trichloroacetate. Trichloroethanol + 2 NADPH + 2 Oxygen + 2 H+ <=> Trichloroacetate + 2 NADP+ + 3 H2O (R07107, EC 1.14.14.-). Catalysed by cytochrome P450 family 2 subfamily E1: 110329381.
  Trichloroethene => S-(1,2-Dichlorovinyl)glutathione. Trichloroethene + Glutathione <=> S-(1,2-Dichlorovinyl)glutathione + Hydrochloric acid (R07100, EC 2.5.1.18). Catalysed by glutathione S-transferase: Gsto2, Gsto1, 110320222, 110319755, Mgst3, 110320468, 110320060, 110320061, 110320062, 110320064, Mgst1, Mgst2, 110322134, 110322139, Gstm3, 110326404, 110326405, 110326406, 110327672, 110328389, 110326652; prostaglandin-H2 D-isomerase / glutathione transferase: Hpgds, synthase; glutathione S-transferase kappa 1: Gstk1; glutathione S-transferase P: 110335587, 110328983, 110332920.
  1,2-Dibromoethane => 2-Bromoacetaldehyde. 1,2-Dibromoethane + NADPH + Oxygen + H+ <=> 2-Bromoacetaldehyde + NADP+ + H2O + Hydrobromic acid (R07112, EC 1.14.14.-). Catalysed by cytochrome P450 family 2 subfamily E1: 110329381.
  2-Bromoacetaldehyde => S-(Formylmethyl)glutathione. 2-Bromoacetaldehyde + Glutathione <=> S-(Formylmethyl)glutathione + Hydrobromic acid (R07116, EC 2.5.1.18). Catalysed by glutathione S-transferase: Gsto2, Gsto1, 110320222, 110319755, Mgst3, 110320468, 110320060, 110320061, 110320062, 110320064, Mgst1, Mgst2, 110322134, 110322139, Gstm3, 110326404, 110326405, 110326406, 110327672, 110328389, 110326652; prostaglandin-H2 D-isomerase / glutathione transferase: Hpgds, synthase; glutathione S-transferase kappa 1: Gstk1; glutathione S-transferase P: 110335587, 110328983, 110332920.
  1,2-Dibromoethane => Glutathione episulfonium ion. 1,2-Dibromoethane + Glutathione + H+ <=> Glutathione episulfonium ion + 2 Hydrobromic acid (R07113, EC 2.5.1.18). Catalysed by glutathione S-transferase: Gsto2, Gsto1, 110320222, 110319755, Mgst3, 110320468, 110320060, 110320061, 110320062, 110320064, Mgst1, Mgst2, 110322134, 110322139, Gstm3, 110326404, 110326405, 110326406, 110327672, 110328389, 110326652; prostaglandin-H2 D-isomerase / glutathione transferase: Hpgds, synthase; glutathione S-transferase kappa 1: Gstk1; glutathione S-transferase P: 110335587, 110328983, 110332920.
  Aflatoxin B1 => Aflatoxin M1. Aflatoxin B1 + Oxygen + NADPH + H+ <=> Aflatoxin M1 + H2O + NADP+ (R09405, EC 1.14.14.1). Catalysed by cytochrome P450 family 1 subfamily A2: 110328034.
  Aflatoxin B1 => Aflatoxin B1-endo-8,9-epoxide. Aflatoxin B1 + Oxygen + NADPH + H+ <=> Aflatoxin B1-endo-8,9-epoxide + H2O + NADP+ (R09407, EC 1.14.14.1). Catalysed by cytochrome P450 family 1 subfamily A2: 110328034.
  Aflatoxin B1 => Aflatoxin B1-exo-8,9-epoxide. Aflatoxin B1 + Oxygen + NADPH + H+ <=> Aflatoxin B1-exo-8,9-epoxide + H2O + NADP+ (R09408, EC 1.14.14.1). Catalysed by cytochrome P450 family 1 subfamily A2: 110328034.
  Aflatoxin B1-exo-8,9-epoxide => Aflatoxin B1exo-8,9-epoxide-GSH. Aflatoxin B1-exo-8,9-epoxide + Glutathione <=> Aflatoxin B1exo-8,9-epoxide-GSH (R09409, EC 2.5.1.18). Catalysed by glutathione S-transferase: Gsto2, Gsto1, 110320222, 110319755, Mgst3, 110320468, 110320060, 110320061, 110320062, 110320064, Mgst1, Mgst2, 110322134, 110322139, Gstm3, 110326404, 110326405, 110326406, 110327672, 110328389, 110326652; prostaglandin-H2 D-isomerase / glutathione transferase: Hpgds, synthase; glutathione S-transferase kappa 1: Gstk1; glutathione S-transferase P: 110335587, 110328983, 110332920.
  Aflatoxin B1-exo-8,9-epoxide => Aflatoxin B1 diol. Aflatoxin B1-exo-8,9-epoxide + H2O <=> Aflatoxin B1 diol (R09410, EC 3.3.2.9). Catalysed by microsomal epoxide hydrolase: Ephx1.
  Aflatoxin B1 dialdehyde <=> 1,2,3,4-Tetrahydro-alpha,7-dihydroxy-beta-(hydroxymethyl)-9-methoxy-3,4-dioxocyclopenta[c][1]benzopyran-6-propanal (R09412). Catalysed by aflatoxin B1 aldehyde reductase: 110323129, 110323562.
  1,2,3,4-Tetrahydro-alpha,7-dihydroxy-beta-(hydroxymethyl)-9-methoxy-3,4-dioxocyclopenta[c][1]benzopyran-6-propanal <=> 6-[2,3-Dihydroxy-1-(hydroxymethyl)propyl]-1,2-dihydro-7-hydroxy-9-methoxy-cyclopenta[c][1]benzopyran-3,4-dione (R09414). Catalysed by aflatoxin B1 aldehyde reductase: 110323129, 110323562.
  Aflatoxin B1 dialdehyde <=> alpha-(1,2-Dihydroxyethyl)-1,2,3,4-tetrahydro-7-hydroxy-9-methoxy-3,4-dioxocyclopenta[c][1]benzopyran-6-acetaldehyde (R09413). Catalysed by aflatoxin B1 aldehyde reductase: 110323129, 110323562.
  alpha-(1,2-Dihydroxyethyl)-1,2,3,4-tetrahydro-7-hydroxy-9-methoxy-3,4-dioxocyclopenta[c][1]benzopyran-6-acetaldehyde <=> 6-[2,3-Dihydroxy-1-(hydroxymethyl)propyl]-1,2-dihydro-7-hydroxy-9-methoxy-cyclopenta[c][1]benzopyran-3,4-dione (R09415). Catalysed by aflatoxin B1 aldehyde reductase: 110323129, 110323562.
  7,12-Dimethylbenz[a]anthracene => 1a,11b-Dihydro-4,9-dimethylbenz[a]anthra[3,4-b]oxirene. 7,12-Dimethylbenz[a]anthracene + Oxygen + NADPH + H+ <=> 1a,11b-Dihydro-4,9-dimethylbenz[a]anthra[3,4-b]oxirene + H2O + NADP+ (R09416, EC 1.14.14.1). Catalysed by cytochrome P450 family 1 subfamily B1: 110335735.
  1a,11b-Dihydro-4,9-dimethylbenz[a]anthra[3,4-b]oxirene => trans-3,4-Dihydro-3,4-dihydroxy-7,12-dimethylbenz[a]anthracene. 1a,11b-Dihydro-4,9-dimethylbenz[a]anthra[3,4-b]oxirene + H2O <=> trans-3,4-Dihydro-3,4-dihydroxy-7,12-dimethylbenz[a]anthracene (R09417, EC 3.3.2.9). Catalysed by microsomal epoxide hydrolase: Ephx1.
  trans-3,4-Dihydro-3,4-dihydroxy-7,12-dimethylbenz[a]anthracene => (1aalpha,2beta,3alpha,11calpha)-1a,2,3,11c-Tetrahydro-6,11-dimethylbenzo[6,7]phenanthro[3,4-b]oxirene-2,3-diol. trans-3,4-Dihydro-3,4-dihydroxy-7,12-dimethylbenz[a]anthracene + Oxygen + NADPH + H+ <=> (1aalpha,2beta,3alpha,11calpha)-1a,2,3,11c-Tetrahydro-6,11-dimethylbenzo[6,7]phenanthro[3,4-b]oxirene-2,3-diol + H2O + NADP+ (R09418, EC 1.14.14.1). Catalysed by cytochrome P450 family 1 subfamily A1: 110328033; cytochrome P450 family 1 subfamily B1: 110335735.
  4-(N-Nitrosomethylamino)-1-(3-pyridyl)-1-butanone => 4-(Methylnitrosamino)-1-(3-pyridyl)-1-butanol. 4-(N-Nitrosomethylamino)-1-(3-pyridyl)-1-butanone + NADPH + H+ <=> 4-(Methylnitrosamino)-1-(3-pyridyl)-1-butanol + NADP+ (R09420, EC 1.1.1.146, 1.1.1.184, 1.3.1.20). Catalysed by carbonyl reductase 1: 110329855, 110329915; carbonyl reductase 2: 110331898, 110332341; carbonyl reductase 3: Cbr3 (110329889); 20alpha/3alpha-hydroxysteroid dehydrogenase / dihydrodiol dehydrogenase: 110315750; corticosteroid 11-beta-dehydrogenase isozyme 1: Hsd11b1 (110322100).
  Links 4-(Methylnitrosamino)-1-(3-pyridyl)-1-butanol and 4-(Methylnitrosamino)-1-(3-pyridyl)-1-butanol glucuronide. 4-(Methylnitrosamino)-1-(3-pyridyl)-1-butanol + UDP-glucuronate <=> 4-(Methylnitrosamino)-1-(3-pyridyl)-1-butanol glucuronide + UDP (R09426, EC 2.4.1.17). Catalysed by glucuronosyltransferase: 110314791, 110314880, 110322609, 110330401, 110330272, 110330325, 110330329, 110330368, 110315628, 110330746, 110314749, 110314750.
  Links 4-(Methylnitrosamino)-1-(3-pyridyl)-1-butanol and NNAL-N-glucuronide. 4-(Methylnitrosamino)-1-(3-pyridyl)-1-butanol + UDP-glucuronate <=> NNAL-N-glucuronide + UDP (R09427, EC 2.4.1.17). Catalysed by glucuronosyltransferase: 110314791, 110314880, 110322609, 110330401, 110330272, 110330325, 110330329, 110330368, 110315628, 110330746, 110314749, 110314750.
  4-(N-Nitrosomethylamino)-1-(3-pyridyl)-1-butanone => 4-[(Hydroxymethyl)nitrosoamino]-1-(3-pyridinyl)-1-butanone. 4-(N-Nitrosomethylamino)-1-(3-pyridyl)-1-butanone + Oxygen + NADPH + H+ <=> 4-[(Hydroxymethyl)nitrosoamino]-1-(3-pyridinyl)-1-butanone + H2O + NADP+ (R09421, EC 1.14.14.-). Catalysed by cytochrome P450 family 2 subfamily E1: 110329381.
  4-(N-Nitrosomethylamino)-1-(3-pyridyl)-1-butanone => 4-Hydroxy-4-(methylnitrosoamino)-1-(3-pyridinyl)-1-butanone. 4-(N-Nitrosomethylamino)-1-(3-pyridyl)-1-butanone + Oxygen + NADPH + H+ <=> 4-Hydroxy-4-(methylnitrosoamino)-1-(3-pyridinyl)-1-butanone + H2O + NADP+ (R09423, EC 1.14.14.1). Catalysed by cytochrome P450 family 1 subfamily A1: 110328033.
  7-Hydroxymethyl-12-methylbenz[a]anthracene => 7-Hydroxymethyl-12-methylbenz[a]anthracene sulfate. 7-Hydroxymethyl-12-methylbenz[a]anthracene + 3'-Phosphoadenylyl sulfate <=> 7-Hydroxymethyl-12-methylbenz[a]anthracene sulfate + Adenosine 3',5'-bisphosphate (R09444, EC 2.8.2.14). Catalysed by bile-salt sulfotransferase: 110315385, Sult2a1 (110315086).
  7,12-Dimethylbenz[a]anthracene => 7,12-Dimethylbenz[a]anthracene 5,6-oxide. 7,12-Dimethylbenz[a]anthracene + Oxygen + NADPH + H+ <=> 7,12-Dimethylbenz[a]anthracene 5,6-oxide + H2O + NADP+ (R09442, EC 1.14.14.1). Catalysed by cytochrome P450 family 1 subfamily A1: 110328033; cytochrome P450 family 1 subfamily B1: 110335735.
  7,12-Dimethylbenz[a]anthracene 5,6-oxide => trans-5,6-Dihydro-5,6-dihydroxy-7,12-dimethylbenz[a]anthracene. 7,12-Dimethylbenz[a]anthracene 5,6-oxide + H2O <=> trans-5,6-Dihydro-5,6-dihydroxy-7,12-dimethylbenz[a]anthracene (R09443, EC 3.3.2.9). Catalysed by microsomal epoxide hydrolase: Ephx1.

Compounds on the reference map, across all species
Nicotine; Naphthalene; 1,4-Naphthoquinone; Naphthalene-1,2-diol; 1,2-Dihydronaphthalene-1,2-diol; Chloroacetic acid; Trichloroethene; Aflatoxin B1; Chloral hydrate; Trichloroethanol; Benzo[a]pyrene; Bromobenzene; 1,2-Dibromoethane; TCE epoxide; Dichloroacetate; Trichloroacetate; Aflatoxin B1exo-8,9-epoxide-GSH; 2-Naphthol; 1-Naphthol; 1,1-Dichloroethylene; 1-Nitronaphthalene; 4-Bromophenol; 9-Hydroxybenzo[a]pyrene; 1,2-Naphthoquinone; 1,2-Dihydroxy-3,4-epoxy-1,2,3,4-tetrahydronaphthalene; 1,4-Dihydroxynaphthalene; (1R,2S)-Naphthalene 1,2-oxide; (1S,2R)-Naphthalene 1,2-oxide; 1-Nitrosonaphthalene; N-Hydroxy-1-aminonaphthalene; 1-Naphthylamine; (1R)-Hydroxy-(2R)-glutathionyl-1,2-dihydronaphthalene; (1S)-Hydroxy-(2S)-glutathionyl-1,2-dihydronaphthalene; (1R)-Glutathionyl-(2R)-hydroxy-1,2-dihydronaphthalene; (1R)-Hydroxy-(2R)-N-acetyl-L-cysteinyl-1,2-dihydronaphthalene; (1R)-N-Acetyl-L-cysteinyl-(2R)-hydroxy-1,2-dihydronaphthalene; (1S)-Hydroxy-(2S)-N-acetyl-L-cysteinyl-1,2-dihydronaphthalene; (1R,2R)-3-[(1,2-Dihydro-2-hydroxy-1-naphthalenyl)thio]-2-oxopropanoic acid; 1-Nitronaphthalene-5,6-oxide; 1-Nitro-5,6-dihydroxy-dihydronaphthalene; 1-Nitronaphthalene-7,8-oxide; 1-Nitro-7-hydroxy-8-glutathionyl-7,8-dihydronaphthalene; 1-Nitro-7-glutathionyl-8-hydroxy-7,8-dihydronaphthalene; 1-Nitro-5-hydroxy-6-glutathionyl-5,6-dihydronaphthalene; 1-Nitro-5-glutathionyl-6-hydroxy-5,6-dihydronaphthalene; Bromobenzene-3,4-oxide; Bromobenzene-2,3-oxide; 2-Bromophenol; Bromobenzene-2,3-dihydrodiol; 4-Bromocatechol; Bromobenzene-3,4-dihydrodiol; 4-Bromophenol-2,3-epoxide; 4-Bromo-3,5-cyclohexadiene-1,2-dione; 3,4-Dihydro-3-hydroxy-4-S-glutathionyl bromobenzene; 2,3-Dihydro-2-S-glutathionyl-3-hydroxy bromobenzene; Benzo[a]pyrene-9,10-oxide; Benzo[a]pyrene-7,8-oxide; Benzo[a]pyrene-4,5-oxide; Benzo[a]pyrene-7,8-dihydrodiol; Benzo[a]pyrene-7,8-dihydrodiol-9,10-oxide; 9-Hydroxybenzo[a]pyrene-4,5-oxide; 4,5-Dihydro-4-hydroxy-5-S-glutathionyl-benzo[a]pyrene; 7,8-Dihydro-7-hydroxy-8-S-glutathionyl-benzo[a]pyrene; 1,1-Dichloroethylene epoxide; 2,2-Dichloroacetaldehyde; Chloroacetyl chloride; 2,2-Dichloro-1,1-ethanediol; S-(2,2-Dichloro-1-hydroxy)ethyl glutathione; 2-S-Glutathionyl acetate; 2-(S-Glutathionyl)acetyl glutathione; S-(2-Chloroacetyl)glutathione; 2-(S-Glutathionyl)acetyl chloride; Chloral; Dichloroacetyl chloride; S-(1,2-Dichlorovinyl)glutathione; Trichloroethanol glucuronide; 2-Bromoacetaldehyde; S-(Formylmethyl)glutathione; Thiodiacetic acid; Thiodiacetic acid sulfoxide; Glutathione episulfonium ion; S-(2-Hydroxyethyl)glutathione; S-(2-Hydroxyethyl)-N-acetyl-L-cysteine; S-[2-(N7-Guanyl)ethyl]-N-acetyl-L-cysteine; 4-(N-Nitrosomethylamino)-1-(3-pyridyl)-1-butanone; Aflatoxin M1; 7,12-Dimethylbenz[a]anthracene; 1a,11b-Dihydro-4,9-dimethylbenz[a]anthra[3,4-b]oxirene; trans-3,4-Dihydro-3,4-dihydroxy-7,12-dimethylbenz[a]anthracene; (1aalpha,2beta,3alpha,11calpha)-1a,2,3,11c-Tetrahydro-6,11-dimethylbenzo[6,7]phenanthro[3,4-b]oxirene-2,3-diol; 7-Hydroxymethyl-12-methylbenz[a]anthracene; 7-Hydroxymethyl-12-methylbenz[a]anthracene sulfate; 4-[(Hydroxymethyl)nitrosoamino]-1-(3-pyridinyl)-1-butanone; 4-(Nitrosoamino)-1-(3-pyridinyl)-1-butanone; 4-Hydroxy-1-(3-pyridinyl)-1-butanone; 4-Hydroxy-4-(methylnitrosoamino)-1-(3-pyridinyl)-1-butanone; 4-Oxo-1-(3-pyridyl)-1-butanone; N-Nitrosomethanamine; 3-Succinoylpyridine; 4-(Methylnitrosamino)-1-(3-pyridyl)-1-butanol; 1-(Methylnitrosoamino)-4-(3-pyridinyl)-1,4-butanediol; 5-(3-Pyridyl)-2-hydroxytetrahydrofuran; gamma-Hydroxy-3-pyridinebutanoate; alpha-[3-[(Hydroxymethyl)nitrosoamino]propyl]-3-pyridinemethanol; alpha-[3-(Nitrosoamino)propyl]-3-pyridinemethanol; 1-(3-Pyridinyl)-1,4-butanediol; Aflatoxin Q1; Aflatoxin B1-exo-8,9-epoxide; Aflatoxin B1 diol; Aflatoxin B1 dialdehyde; 6-[2,3-Dihydroxy-1-(hydroxymethyl)propyl]-1,2-dihydro-7-hydroxy-9-methoxy-cyclopenta[c][1]benzopyran-3,4-dione; 1,2,3,4-Tetrahydro-alpha,7-dihydroxy-beta-(hydroxymethyl)-9-methoxy-3,4-dioxocyclopenta[c][1]benzopyran-6-propanal; alpha-(1,2-Dihydroxyethyl)-1,2,3,4-tetrahydro-7-hydroxy-9-methoxy-3,4-dioxocyclopenta[c][1]benzopyran-6-acetaldehyde; Aflatoxin-M1-8,9-epoxide; Aflatoxin B1-endo-8,9-epoxide; 4-(Methylnitrosamino)-1-(1-oxido-3-pyridinyl)-1-butanone; 4-(Methylnitrosamino)-1-(3-pyridyl-N-oxide)-1-butanol; 7,12-Dimethylbenz[a]anthracene 5,6-oxide; 4-(Methylnitrosamino)-1-(3-pyridyl)-1-butanol glucuronide; NNAL-N-glucuronide; trans-5,6-Dihydro-5,6-dihydroxy-7,12-dimethylbenz[a]anthracene
